Organism: Oceanicella actignis. Proteins placed by automatic annotation (unreviewed entries).

Sub-pathway: spermidine from putrescine
Step 1 of 1: spermidine synthase (EC 2.5.1.16). Genes: speE (SAMN05216200_102360, A0A1M7SG32)
  S-adenosyl 3-(methylsulfanyl)propylamine + putrescine = S-methyl-5'-thioadenosine + spermidine + H(+) [RHEA:12721]

Pathway: spermidine biosynthesis (amine and polyamine biosynthesis) in Oceanicella actignis.
